Organism: Salegentibacter salegens. Proteins placed by automatic annotation (unreviewed entries).

Other members. Genes: SAMN05878281_1982 (A0A1M7LNW8)

Pathway: nitrate reduction (assimilation) (nitrogen metabolism) in Salegentibacter salegens.
